Molybdopterin biosynthesis in Heterobasidion irregulare TC 32-1

Class: Cofactor biosynthesis. Proteins placed by automatic annotation (unreviewed entries).

Member: GTP 3',8-cyclase (EC 4.1.99.22). Genes: HETIRDRAFT_307296 (W4KP00)
  GTP + AH2 + S-adenosyl-L-methionine = (8S)-3',8-cyclo-7,8-dihydroguanosine 5'-triphosphate + 5'-deoxyadenosine + L-methionine + A + H(+) [RHEA:49576]
Other members. Genes: HETIRDRAFT_417083 (W4KB66), HETIRDRAFT_314303 (W4KG86)
